Fluorobenzoate degradation in Vibrio ziniensis
Subsystem of 2711221.3 (emmamglass/ProbioticsAndWomensHealth), a genome-scale metabolic model of Vibrio ziniensis. It holds 3 reactions and 6 genes.
The model file names no subsystems; reactions are grouped by the subsystem or pathway that their identifiers have in BiGG, VMH, KEGG or MetaCyc, so a group may be only a fragment of its pathway.
The model names genes by KEGG entries, such as aba:Acid345_2787. These are probably homologs, not this organism's own genes.

- 5-Fluoromuconolactone + H2O <=> F- + 2 H+ + Maleylacetate in the cytosol. 5-fluoromuconolactone lactonohydrolase (EC 3.1.1.45), encoded by aba:Acid345_2787 or dpg:DESPIGER_0862 or xba:C7S18_18470 or vfl:AL536_08890 or lgl:AO203_08880.
- 4-Fluoromuconolactone + H2O <=> 2 H+ + F- + Maleylacetate in the cytosol. 4-fluoromuconolactone lactonohydrolase (EC 3.1.1.45), encoded by aba:Acid345_2787 or dpg:DESPIGER_0862 or xba:C7S18_18470 or vfl:AL536_08890 or lgl:AO203_08880.
- 4-Fluoromuconolactone => 3-Fluoro-cis,cis-muconate + H+ in the cytosol. 4-fluoromuconolactone lyase (decyclizing) (EC 5.5.1.1), encoded by apb:SAR116_1527.

Genes: aba:Acid345_2787, dpg:DESPIGER_0862, xba:C7S18_18470, vfl:AL536_08890, lgl:AO203_08880, apb:SAR116_1527